Cell wall organisation > hemicellulose > xyloglucan > biosynthesis > 1,2-alpha-fucosyltransferase (FUT)
Saccharum spontaneum, MapMan bin assignment (PLAZA 5.0)

Identifier: 21.2.1.1.4
Parent bin: Cell wall organisation > hemicellulose > xyloglucan > biosynthesis

Genes assigned to this bin (40):
Sspon.01G0051650-1C, Sspon.01G0051650-2D, Sspon.02G0013200-1A, Sspon.02G0013200-2C, Sspon.02G0013200-3D, Sspon.02G0052350-1C, Sspon.02G0052350-2D, Sspon.04G0022310-1B, Sspon.04G0026850-1B, Sspon.04G0026850-2C, Sspon.04G0026850-3D, Sspon.04G0026860-1B, Sspon.04G0026860-2C, Sspon.05G0010370-1A, Sspon.05G0010370-1T, Sspon.05G0010370-2B, Sspon.05G0010370-3C, Sspon.08G0011690-1A, Sspon.08G0011690-2B, Sspon.08G0011690-3C, Sspon.08G0011690-4D, Sspon.08G0011780-1A, Sspon.08G0011780-2B, Sspon.08G0011790-1A, Sspon.08G0011790-1P,
Sspon.08G0011790-2B, Sspon.08G0011790-3C, Sspon.08G0011800-1A, Sspon.08G0011800-2B, Sspon.08G0011800-3C, Sspon.08G0011800-4D, Sspon.08G0011810-1A, Sspon.08G0011810-2B, Sspon.08G0011810-3D, Sspon.08G0011820-1A, Sspon.08G0011820-2C, Sspon.08G0011840-1A, Sspon.08G0011840-2C, Sspon.08G0022280-1B, Sspon.08G0022280-2C
